One carbon pool by folate in Mycobacterium shigaense
Subsystem of 722731.3 (emmamglass/ProbioticsAndWomensHealth), a genome-scale metabolic model of Mycobacterium shigaense. It holds 14 reactions and 11 genes.
The model file names no subsystems; reactions are grouped by the subsystem or pathway that their identifiers have in BiGG, VMH, KEGG or MetaCyc, so a group may be only a fragment of its pathway.
Gene identifiers with a prefix, such as mshg:MSG_04057, appear to be sequence matches in KEGG and can belong to other species.

1. 5-Formyltetrahydrofolate Cyclo-Ligase (rxn32228_c), EC 6.3.3.2
   5-Formyltetrahydrofolate + ATP -> 5-10-Methenyltetrahydrofolate + ADP + Phosphate  (cytosol)
   Genes: mshg:MSG_04057

2. N2-Formyl-N1-(5-phospho-D-ribosyl)glycinamide formyltransferase (rxn35343_c), EC 2.1.2.2
   2 H+ + Tetrahydrofolate + N-Formyl-GAR <-> GAR + H2O + 5-10-Methenyltetrahydrofolate  (cytosol)
   Genes: mshg:MSG_00586 or mshg:MSG_04080

3. Methenyltetrahydrofolate Cyclohydrolase (rxn35246_c), EC 3.5.4.9
   H+ + 10-Formyltetrahydrofolate <-> H2O + 5-10-Methenyltetrahydrofolate  (cytosol)
   Genes: mshg:MSG_01077

4. Methylenetetrahydrofolate Dehydrogenase (Nadp+) (rxn32777_c), EC 1.5.1.5
   NADPH + 5-10-Methenyltetrahydrofolate <-> NADP + 5-10-Methylenetetrahydrofolate  (cytosol)
   Genes: mshg:MSG_01077

5. 5-Methyltetrahydrofolate:Nad+ Oxidoreductase (rxn35346_c), EC 1.5.1.20
   NADH + H+ + 5-10-Methylenetetrahydrofolate <-> 5-Methyltetrahydrofolate + NAD  (cytosol)
   Genes: bbar:RHAL1_02630

6. 5,10-methylenetetrahydrofolate reductase (FADH)-(NADP) (rxn31870_c), EC 1.5.1.20
   NADPH + H+ + 5-10-Methylenetetrahydrofolate <-> NADP + 5-Methyltetrahydrofolate  (cytosol)
   Genes: bbar:RHAL1_02630

7. 10-Formyltetrahydrofolate:L-methionyl-tRNA N-formyltransferase (rxn30128_c), EC 2.1.2.9
   10-Formyltetrahydrofolate + L-Methionyl-tRNA <-> N-Formylmethionyl-tRNA + H+ + Tetrahydrofolate  (cytosol)
   Genes: mshg:MSG_01018 or tmr:Tmar_0918 or mshg:MSG_02085

8. 5,6,7,8-Tetrahydrofolate:Nadp+ Oxidoreductase (rxn12649_c), EC 1.5.1.3
   Folate + 2 NADPH + 2 H+ <-> 2 NADP + Tetrahydrofolate  (cytosol)
   Genes: mshg:MSG_01772

9. 5,6,7,8-tetrahydrofolate:NADP+ oxidoreductase (rxn30104_c), EC 1.5.1.3
   NADP + Tetrahydrofolate <-> NADPH + H+ + Dihydrofolate  (cytosol)
   Genes: mshg:MSG_01772

10. Dihydrofolate:NAD+ oxidoreductase (rxn01601_c), EC 1.5.1.3
   Dihydrofolate + NAD <-> NADH + H+ + Folate  (cytosol)
   Genes: mshg:MSG_01772

11. 5,6,7,8-Tetrahydrofolate:NAD+ oxidoreductase (rxn14120_c), EC 1.5.1.3
   2 NAD + Tetrahydrofolate <-> 2 NADH + 2 H+ + Folate  (cytosol)
   Genes: mshg:MSG_01772

12. Dihydrofolate:NADP+ oxidoreductase (rxn01602_c), EC 1.5.1.3
   NADP + Dihydrofolate <-> NADPH + H+ + Folate  (cytosol)
   Genes: mshg:MSG_01772

13. 5,6,7,8-Tetrahydrofolate:NAD+ oxidoreductase (rxn32434_c), EC 1.5.1.3
   NADH + H+ + Dihydrofolate <-> NAD + Tetrahydrofolate  (cytosol)
   Genes: mshg:MSG_01772

14. RXN-6321 (rxn24149_c), EC 2.1.2.10
   H+ + 5-Formyltetrahydrofolate -> H2O + 5-10-Methenyltetrahydrofolate  (cytosol)
   Genes: mshg:MSG_03104 or age:AA314_08926

Genes: mshg:MSG_01772, bbar:RHAL1_02630, mshg:MSG_04057, mshg:MSG_01018, tmr:Tmar_0918, mshg:MSG_02085, mshg:MSG_00586, mshg:MSG_04080, mshg:MSG_01077, mshg:MSG_03104, age:AA314_08926